One subsystem of EMBL GEMs Thiothrix nivea DSM 5205, a genome-scale metabolic model of Thiothrix nivea DSM 5205: 35 reactions and 23 genes.
The model file names no subsystems; reactions are grouped by the subsystem or pathway that their identifiers have in BiGG, VMH, KEGG or MetaCyc, so a group may be only a fragment of its pathway.

- D-Arabinose 5-phosphate + H2O + Phosphoenolpyruvate => 3-Deoxy-D-manno-octulosonate 8-phosphate + Phosphate in the cytosol. 3-deoxy -D-manno-octulosonic -acid 8-phosphate synthase (EC 2.5.1.55), encoded by WP_002710526.1.
- H2O + 3-Deoxy-D-manno-octulosonate 8-phosphate => 3-Deoxy-D-manno-2-octulosonate + Phosphate in the cytosol. 3-deoxy-manno-octulosonate-8-phosphatase (EC 3.1.3.45), encoded by WP_002707772.1.
- CTP + 3-Deoxy-D-manno-2-octulosonate => CMP-3-deoxy-D-manno-octulosonate + Diphosphate in the cytosol. 3-deoxy-manno-octulosonate cytidylyltransferase (EC 2.7.7.38), encoded by WP_002710078.1.
- CMP-3-deoxy-D-manno-octulosonate + 2,3,2'3'-Tetrakis(beta-hydroxymyristoyl)-D-glucosaminyl-1,6-beta-D-glucosamine 1,4'-bisphosphate => CMP + H+ + KDO-lipid IV(A) in the cytosol. 3-deoxy-D-manno-octulosonic acid transferase (EC 2.4.99.12), encoded by WP_002710248.1.
- CMP-3-deoxy-D-manno-octulosonate + KDO-lipid IV(A) => CMP + H+ + KDO(2)-lipid IV(A) in the cytosol. 3-deoxy-D-manno-octulosonic acid transferase (EC 2.4.99.13), encoded by WP_002710248.1.
- Dodecanoyl-ACP (n-C12:0ACP) + KDO(2)-lipid IV(A) => Acyl carrier protein + KDO(2)-lipid IV(A) with laurate in the cytosol. Endotoxin Synthesis (lauroyl transferase) (EC 2.3.1.241), encoded by WP_002710010.1.
- (R)-3-Hydroxytetradecanoyl-[acyl-carrier protein] + UDP-N-acetyl-D-glucosamine <=> Acyl carrier protein + UDP-3-O-(3-hydroxytetradecanoyl)-N-acetylglucosamine in the cytosol. UDP-N-acetylglucosamine acyltransferase (EC 2.3.1.129), encoded by WP_040841179.1 or (WP_002706920.1 and WP_040841179.1).
- H2O + UDP-3-O-(3-hydroxytetradecanoyl)-N-acetylglucosamine => Acetate + UDP-3-O-(3-hydroxytetradecanoyl)-D-glucosamine in the cytosol. UDP-3-O-acetylglucosamine deacetylase (EC 3.5.1.108), encoded by WP_002709809.1.
- (R)-3-Hydroxytetradecanoyl-[acyl-carrier protein] + UDP-3-O-(3-hydroxytetradecanoyl)-D-glucosamine => Acyl carrier protein + H+ + UDP-2,3-bis(3-hydroxytetradecanoyl)glucosamine in the cytosol. UDP-3-O-(3-hydroxymyristoyl)glucosamine acyltransferase (EC 2.3.1.191), encoded by WP_002710345.1.
- 2,3-Bis(3-hydroxytetradecanoyl)-beta-D-glucosaminyl 1-phosphate + UDP-2,3-bis(3-hydroxytetradecanoyl)glucosamine => H+ + Lipid A Disaccharide + UDP in the cytosol. Lipid A disaccaride synthase (EC 2.4.1.182), encoded by WP_002710348.1.
- ATP + Lipid A Disaccharide => ADP + H+ + 2,3,2'3'-Tetrakis(beta-hydroxymyristoyl)-D-glucosaminyl-1,6-beta-D-glucosamine 1,4'-bisphosphate in the cytosol. Tetraacyldisaccharide 4'kinase (EC 2.7.1.130), encoded by WP_002710076.1.
- H2O + UDP-2,3-bis(3-hydroxytetradecanoyl)glucosamine => 2 H+ + 2,3-Bis(3-hydroxytetradecanoyl)-beta-D-glucosaminyl 1-phosphate + UMP in the cytosol. UDP-sugar hydrolase (EC 3.6.1.54), encoded by WP_002707133.1.
- KDO(2)-lipid IV(A) with laurate + Myristoyl-ACP (n-C14:0ACP) => Acyl carrier protein + KDO(2)-lipid (A) in the cytosol. Endotoxin Synthesis (myristoyl transferase) (EC 2.3.1.243), no gene assigned.
- ADP-L-glycero-D-manno-heptose + KDO(2)-lipid (A) => ADP + H+ + Heptosyl-kdo2-lipidA in the cytosol. Heptosyltransferase I (LPS core synthesis) (EC 2.4), encoded by WP_002708939.1.
- ADP-L-glycero-D-manno-heptose + Heptosyl-kdo2-lipidA => ADP + H+ + Heptosyl-heptosyl-kdo2-lipidA in the cytosol. Heptosyltransferase II (LPS core synthesis) (EC 2), encoded by WP_002708400.1.
- Heptosyl-heptosyl-kdo2-lipidA + UDPglucose => H+ + UDP + Glucosyl-heptosyl-heptosyl-kdo2-lipidA in the cytosol. Glucosyltransferase (LPS core synthesis) (glucosyl-(1->4Hep1)-heptosyl-(1->3)-heptosyl-(1->5)-kdo2-lipidA), encoded by WP_002709871.1.
- ADP-L-glycero-D-manno-heptose + Glucosyl-heptosyl-heptosyl-kdo2-lipidA => ADP + H+ + Heptosyl-glucosyl-heptosyl-heptosyl-kdo2-lipidA in the cytosol. Heptosyltransferase (LPS core synthesis) (heptosyl-(1->3Hep2)-glucosyl-(1->4Hep1)-heptosyl-(1->3)-heptosyl-(1->5)-kdo2-lipidA), no gene assigned.
- ATP [cytosol] + H2O [cytosol] + Heptosyl-glucosyl-heptosyl-heptosyl-kdo2-lipidA [cytosol] => ADP [cytosol] + H+ [cytosol] + Phosphate [cytosol] + Heptosyl-glucosyl-heptosyl-heptosyl-kdo2-lipidA [periplasm]. Geobacter metallireucens modelified lipid A transport via ABC system (periplasm), encoded by WP_002710494.1.
- Undecaprenyl phosphate-4-amino-4-deoxy-L-arabinose + Heptosyl-glucosyl-heptosyl-heptosyl-kdo2-lipidA => Undecaprenyl phosphate + 4-Amino-4-deoxy-L-arabinose modified core oligosaccharide lipid A (G. metallireducens, variant 1) in the periplasm. 4-amino-4-deoxy-L-arabinotransferase (LPS lipid A modification, periplasmic face of membrane)), encoded by WP_002709465.1.
- ATP [cytosol] + H2O [cytosol] + 4-Amino-4-deoxy-L-arabinose modified core oligosaccharide lipid A (G. metallireducens, variant 1) [periplasm] => ADP [cytosol] + H+ [cytosol] + Phosphate [cytosol] + 4-Amino-4-deoxy-L-arabinose modified core oligosaccharide lipid A (G. metallireducens, variant 1) [extracellular space]. G. metallireducens core lipid A transport via ABC system (periplasm to extracellular), no gene assigned.
- Undecaprenyl phosphate [periplasm] => Undecaprenyl phosphate [cytosol]. Undecaprenyl phosphate transport (cytoplasm to periplasm), no gene assigned.
- ATP [cytosol] + H2O [cytosol] + KDO(2)-lipid (A) [cytosol] => ADP [cytosol] + H+ [cytosol] + Phosphate [cytosol] + KDO(2)-lipid (A) [periplasm]. Lipid A transport via ABC system (periplasm), encoded by WP_002710075.1 or WP_002710494.1.
- KDO(2)-lipid (A) [periplasm] => KDO(2)-lipid (A) [extracellular space]. Lipid A transport via vector (periplasm to extracellular), no gene assigned.
- Cis-hexadec-9-enoyl-[acyl-carrier protein] (n-C16:1) + KDO(2)-lipid IV(A) => Acyl carrier protein + KDO(2)-lipid IV(A) with palmitoleoyl in the cytosol. Endotoxin Synthesis (palmitoleoyl ACP), encoded by WP_002710010.1.
- KDO(2)-lipid IV(A) with palmitoleoyl + Myristoyl-ACP (n-C14:0ACP) => Acyl carrier protein + Cold adapted KDO(2)-lipid (A) in the cytosol. Endotoxin Synthesis (myristoyl transferase), no gene assigned.
- ATP [cytosol] + H2O [cytosol] + Cold adapted KDO(2)-lipid (A) [cytosol] => ADP [cytosol] + H+ [cytosol] + Phosphate [cytosol] + Cold adapted KDO(2)-lipid (A) [periplasm]. Lipid (cold) A transport via ABC system (periplasm), encoded by WP_002710075.1.
- Cold adapted KDO(2)-lipid (A) [periplasm] => Cold adapted KDO(2)-lipid (A) [extracellular space]. Cold lipid A transport via vector (periplasm to extracellular), no gene assigned.
- Sedoheptulose 7-phosphate => D-Glycero-D-manno-heptose 7-phosphate in the cytosol. Sedoheptulose 7-phosphate isomerase (EC 5.3.1.28), encoded by WP_002709558.1.
- ATP + D-Glycero-D-manno-heptose 7-phosphate => ADP + D-Glycero-D-manno-heptose 1,7-bisphosphate + H+ in the cytosol. D-glycero-D-manno-heptose 7-phosphate kinase, encoded by WP_002710244.1.
- D-Glycero-D-manno-heptose 1,7-bisphosphate + H2O => D-Glycero-D-manno-heptose 1-phosphate + Phosphate in the cytosol. D-glycero-D-manno-heptose 1,7-bisphosphate phosphatase, encoded by WP_002707406.1.
- ATP + D-Glycero-D-manno-heptose 1-phosphate + H+ => ADP-D-glycero-D-manno-heptose + Diphosphate in the cytosol. D-glycero-D-manno-hepose 1-phosphate adenyltransferase (EC 2.7.7.70), encoded by WP_002710244.1.
- ADP-D-glycero-D-manno-heptose => ADP-L-glycero-D-manno-heptose in the cytosol. ADP-D-glycero-D-manno-heptose epimerase (EC 5.1.3.20), encoded by WP_081485806.1.
- Nicotinamide adenine dinucleotide + UDP-D-glucuronate => CO2 + Nicotinamide adenine dinucleotide - reduced + UDP-4-keto-pyranose in the cytosol. UDP-glucuronate C-4'' decarboxylase (EC 1.1.1.305), no gene assigned.
- L-Glutamate + UDP-4-keto-pyranose <=> 2-Oxoglutarate + Uridine 5''-diphospho-{beta}-4-deoxy-4-amino-L-arabinose in the cytosol. UDP-4''-ketopentose:UDP-4-amino-4-deoxy-L-arabinose aminotransferase (EC 2.6.1.87), encoded by WP_002708151.1.
- Undecaprenyl phosphate-4-amino-4-deoxy-L-arabinose [cytosol] => Undecaprenyl phosphate-4-amino-4-deoxy-L-arabinose [periplasm]. Transport (cytoplasm to periplasm), no gene assigned.

Subsystem: Lipopolysaccharide Biosynthesis / Recycling